GMP biosynthesis in Rotaria sordida

Class: Purine metabolism. Proteins placed by automatic annotation (unreviewed entries).

Other members. Genes: JXQ802_LOCUS24394 (A0A814IJY1)
